A KEGG organism pathway
Organism: Hominenteromicrobium mulieris (Prokaryotes > Bacteria > Clostridia > Hominenteromicrobium)
The steps and any description are KEGG's general ones. This genome's genes are matched to them by orthology.
Only part of this genome's gene assignments is listed here.

Reactions:
Glycerol => sn-Glycerol 3-phosphate. ATP + Glycerol <=> ADP + sn-Glycerol 3-phosphate (R00847, EC 2.7.1.30). Catalysed by glycerol kinase: glpK (ACI0CA_11385).
1,2-Diacyl-sn-glycerol => 3-D-Glucosyl-1,2-diacylglycerol. UDP-glucose + 1,2-Diacyl-sn-glycerol <=> UDP + 3-D-Glucosyl-1,2-diacylglycerol (R02689, EC 2.4.1.315). Catalysed by processive 1,2-diacylglycerol beta-glucosyltransferase: ACI0CA_13730.
3-D-Glucosyl-1,2-diacylglycerol => Diglucosyldiacylglycerol. 3-D-Glucosyl-1,2-diacylglycerol + UDP-glucose <=> Diglucosyldiacylglycerol + UDP (R04377, EC 2.4.1.315). Catalysed by processive 1,2-diacylglycerol beta-glucosyltransferase: ACI0CA_13730.
Acyl-[acyl-carrier protein] => Acyl phosphate. Acyl-[acyl-carrier protein] + Orthophosphate <=> Acyl phosphate + Acyl-carrier protein (R12240, EC 2.3.1.274). Catalysed by phosphate acyltransferase: plsX (ACI0CA_08060).

The pathway described above: Glycerolipid metabolism - Hominenteromicrobium mulieris
KEGG pathway hmb00561
Class: Metabolism > Lipid metabolism
